A pathway in Mus musculus.

Interactions:
- Pdgfrb -> Pik3ca {P}
- Pdgfrb -> Grb2
- Pdgfrb -> Jak2 {P}
- Pdgfrb -> Eif2ak2
- Pdgfrb -> Jak1 {P at Tyr701, P}
- Pik3ca {P} -> Pik3r1 {P}
- Pik3ca {P} -> Plcg1 {P}
- Pik3r1 {P} -> Plcg1 {P}
- Plcg1 {P} -> Prkca {P at Thr638}
- Prkca {P at Thr638} -> Mapk3 {P at Tyr204, P at Thr202}
- Mapk3 {P at Tyr204, P at Thr202} -> Elk1 [nucleus]
- Elk1 [nucleus] binds Srf {P} [nucleus]
- Grb2 -> Shc1 {P}
- Shc1 {P} -> Sos1 {P}
- Sos1 {P} -> Rasa1 {P}
- Rasa1 {P} -> Hras {P}
- Hras {P} -> Raf1 {P at Thr491, P at Ser338}
- Hras {P} -> Map3k1 {P}
- Raf1 {P at Thr491, P at Ser338} -> Map3k1 {P}
- Map3k1 {P} -> Map2k1
- Map2k1 -> Mapk8
- Mapk8 -> Jun {P at Ser73, P at Ser63, P at Thr91, P at Thr93} [nucleus]
- Jun {P at Ser73, P at Ser63, P at Thr91, P at Thr93} [nucleus] binds Fos [nucleus]
- Jak2 {P} -> Stat3 {P at Tyr705}
- Eif2ak2 -> Stat3 {P at Tyr705}
- Jak1 {P at Tyr701, P} -> Stat3 {P at Tyr705}
- Jak1 {P at Tyr701, P} -> Prkcb {P}
- Jak1 {P at Tyr701, P} -> Stat1 {P at Ser727}
- Jak1 {P at Tyr701, P} -> Stat5b {P at Tyr699}
- Prkcb {P} -> Mapk3 {P at Tyr204, P at Thr202}
- Prkcb {P} -> Stat6
- Stat1 {P at Ser727} -> Stat5a {P}
- Map2k4 {P} -> Mapk8

Genes and proteins (29): Pik3ca, Pdgfrb, Plcg1, Prkca, Mapk3, Pik3r1, Jak1, Prkcb, Stat6, Jak2, Eif2ak2, Stat3, Stat1, Stat5a, Grb2, Hras, Sos1, Shc1, Rasa1, Map3k1, Map2k1, Stat5b, Mapk8, Map2k4, Raf1, Elk1, Srf, Fos, Jun

This is the pathway: PDGFR-beta pathway
Organism: Mus musculus. WikiPathways WP3972.
This pathway was inferred from Homo sapiens pathway WP3972.gpml (WP3972_r137057) with a 100.0% conversion rate.
Classified as: cancer pathway; signaling pathway; ovarian cancer pathway; ovarian cancer

Simplified PDGFR-beta pathway, based on figure 7B from Zhang et al. 

Platelet-derived growth factor receptors (PDGFR) are cell surface tyrosine kinase receptors for members of the platelet-derived growth factor (PDGF) family. PDGF subunits -A and -B are important factors regulating cell proliferation, cellular differentiation, cell growth, development and many diseases including cancer. There are two forms of the PDGFR, alpha and beta each encoded by a different gene. Depending on which growth factor is bound, PDGFR homo- or heterodimerizes. 
Source: Wikipedia
Protein phosphorylation sites were added based on information from PhosphoSitePlus (R), www.phosphosite.org.

Diagram labels: Extracellular; Cytoplasm; Nucleus
References:
- Zhang H et al. (2016) Integrated Proteogenomic Characterization of Human High-Grade Serous Ovarian Cancer. Cell. PMID 27372738
- Hornbeck PV et al. (2015) PhosphoSitePlus, 2014: mutations, PTMs and recalibrations. Nucleic Acids Res. PMID 25514926